One subsystem of AGORA2 Blautia luti ERR1203942, a genome-scale metabolic model of Blautia luti ERR1203942, version 2.01: 10 reactions and 13 genes.

reaction | equation | compartment | EC | gene rule | PMID
3,4-Dihydroxy-2-butanone-4-phosphate synthase | D-ribulose 5-phosphate(2-) → 3,4-dihydroxy-2-butanone 4-phosphate + Formate + proton | cytosol | 4.1.99.12 | ERR1203942.contigs.RAST.CDS.3230 and (ERR1203942.contigs.RAST.CDS.3230 or ERR1203942.contigs.RAST.CDS.2909) | -
riboflavin synthase | 4-(1-D-Ribitylamino)-5-aminouracil + 3,4-dihydroxy-2-butanone 4-phosphate → 6,7-Dimethyl-8-(1-D-ribityl)lumazine + 2 Water + hydrogenphosphate | cytosol | 2.5.1.9 | ERR1203942.contigs.RAST.CDS.3231 | -
riboflavin synthase | 2 6,7-Dimethyl-8-(1-D-ribityl)lumazine → 4-(1-D-Ribitylamino)-5-aminouracil + Riboflavin | cytosol | 2.5.1.9 | ERR1203942.contigs.RAST.CDS.3229 | -
Riboflavin Kinase | ATP + Riboflavin → ADP + FMN + proton | cytosol | 2.7.1.26 | ERR1203942.contigs.RAST.CDS.567 and ERR1203942.contigs.RAST.CDS.567 | -
FMN Adenylyltransferase | ATP + FMN + proton → Flavin adenine dinucleotide oxidized + Diphosphate | cytosol | 2.7.7.2 | ERR1203942.contigs.RAST.CDS.567 and ERR1203942.contigs.RAST.CDS.567 | -
GTP cyclohydrolase II | GTP + 3 Water → 2,5-Diamino-6-hydroxy-4-(5-phosphoribosylamino)-pyrimidine + Formate + 2 proton + Diphosphate | cytosol | 3.5.4.25 | ERR1203942.contigs.RAST.CDS.2909 or ERR1203942.contigs.RAST.CDS.3230 | -
diaminohydroxyphosphoribosylaminopyrimidine deaminase | 2,5-Diamino-6-hydroxy-4-(5-phosphoribosylamino)-pyrimidine + Water + proton → 5-Amino-6-(5-phosphoribosylamino)uracil + Ammonium | cytosol | 3.5.4.26 | ERR1203942.contigs.RAST.CDS.3228 and ERR1203942.contigs.RAST.CDS.3228 | -
5-amino-6-(5-phosphoribosylamino)uracil reductase | 5-Amino-6-(5-phosphoribosylamino)uracil + proton + Nicotinamide adenine dinucleotide phosphate - reduced → 5-Amino-6-(5-phosphoribitylamino)uracil + Nicotinamide adenine dinucleotide phosphate | cytosol | 1.1.1.193 | ERR1203942.contigs.RAST.CDS.3228 | -
GTP diphosphokinase | ATP + GTP → AMP + Guanosine 3-diphosphate 5-triphosphate + proton | cytosol | 2.7.6.5 | ERR1203942.contigs.RAST.CDS.1735 or (ERR1203942.contigs.RAST.CDS.914 or ERR1203942.contigs.RAST.CDS.2087 or ERR1203942.contigs.RAST.CDS.3601 or ERR1203942.contigs.RAST.CDS.333 or ERR1203942.contigs.RAST.CDS.3639) | -
5-Nucleotidase (dTMP) | Water + NMN → hydrogenphosphate + N-Ribosylnicotinamide | cytosol | 3.1.3.35, 3.1.3.5, 3.1.3.89 | ERR1203942.contigs.RAST.CDS.160 | -

Subsystem: Vitamin B2 metabolism